MapMan bin: Cell cycle organisation > mitosis and meiosis > sister chromatid separation > cohesin regulator complex > mitotic-specific Kleisin-type component SCC1
Species: Zea mays
Database: MapMan bin assignment (PLAZA 5.0)
Identifier: 13.3.4.1.3
Parent bin: Cell cycle organisation > mitosis and meiosis > sister chromatid separation > cohesin regulator complex

Genes assigned to this bin (2):
- LOC100383357 (uncharacterized LOC100383357)
- LOC103636402 (uncharacterized LOC103636402)
